Lyngbya_sp__PCC_8106_net_KBase_model (jackmeersman/ComputationalBiologyResearch): Transport
Organism: Lyngbya sp. PCC 8106
96 reactions and 121 genes.
The model file names no subsystems; reactions are grouped by the subsystem or pathway that their identifiers have in BiGG, VMH, KEGG or MetaCyc, so a group may be only a fragment of its pathway.

- H+ [extracellular_0] + Adenosine [extracellular_0] ⇌ H+ [cytosol_0] + Adenosine [cytosol_0]. ADNt2r, encoded by kb|g.761.peg.5951 or kb|g.761.peg.3999.
- H+ [extracellular_0] + Nitrite [extracellular_0] ⇌ H+ [cytosol_0] + Nitrite [cytosol_0]. nitrite transport in via proton symport reversible, encoded by kb|g.761.peg.756.
- 2 H+ [cytosol_0] + Nitrate [cytosol_0] + Menaquinol 8 [cytosol_0] ⇌ H2O [cytosol_0] + 2 H+ [extracellular_0] + Nitrite [cytosol_0] + Menaquinone 8 [cytosol_0]. Nitrate reductase (Menaquinol-8), encoded by kb|g.761.peg.384.
- NADH [cytosol_0] + 3 H+ [cytosol_0] + Menaquinone 8 [cytosol_0] → NAD [cytosol_0] + 2 H+ [extracellular_0] + Menaquinol 8 [cytosol_0]. NADH dehydrogenase (menaquinone-8 & 2 protons) (EC 1.6.5.3), encoded by (kb|g.761.peg.413) and (kb|g.761.peg.3963).
- 0.5 O2 [cytosol_0] + 2 H+ [cytosol_0] + Menaquinol 8 [cytosol_0] → H2O [cytosol_0] + 2 H+ [extracellular_0] + Menaquinone 8 [cytosol_0]. cytochrome oxidase bd (menaquinol-8: 2 protons), encoded by ((kb|g.761.peg.4109)) or ((kb|g.761.peg.4220)) or ((kb|g.761.peg.737)).
- 2 H+ [cytosol_0] + H2 [cytosol_0] + Menaquinone 8 [cytosol_0] → 2 H+ [extracellular_0] + Menaquinol 8 [cytosol_0]. Hydrogenase (menaquinone8: 2 protons) (EC 1.18.99.1), encoded by (kb|g.761.peg.3033) and (kb|g.761.peg.3300).
- 2 H+ [cytosol_0] + H2 [cytosol_0] + Ubiquinone-8 [cytosol_0] → 2 H+ [extracellular_0] + Ubiquinol-8 [cytosol_0]. hydrogenase (ubiquinone-8: 2 protons) (EC 1.18.99.1), encoded by ((kb|g.761.peg.3033) and (kb|g.761.peg.3300)) or ((kb|g.761.peg.4109)).
- H2O [cytosol_0] + ATP [cytosol_0] + Pb [cytosol_0] → ADP [cytosol_0] + Phosphate [cytosol_0] + H+ [cytosol_0] + Pb [extracellular_0]. Lead (Pb+2) ABC transporter, encoded by kb|g.761.peg.1699 or kb|g.761.peg.1070 or kb|g.761.peg.1637 or kb|g.761.peg.4423 or kb|g.761.peg.5842 or kb|g.761.peg.5612.
- H2O [cytosol_0] + ATP [cytosol_0] + L-alanylglycine [extracellular_0] → ADP [cytosol_0] + Phosphate [cytosol_0] + H+ [cytosol_0] + L-alanylglycine [cytosol_0]. oligopeptide transporting ATPase (EC 3.6.3.23, 3.A.1.5.-), encoded by ((kb|g.761.peg.1787 or kb|g.761.peg.2441)) or ((kb|g.761.peg.3550 or kb|g.761.peg.5849 or kb|g.761.peg.1044)) or ((kb|g.761.peg.2324)) or ((kb|g.761.peg.3693 or kb|g.761.peg.2068 or kb|g.761.peg.1644)).
- H+ [extracellular_0] + Deoxyuridine [extracellular_0] ⇌ H+ [cytosol_0] + Deoxyuridine [cytosol_0]. deoxyuridine transport in via proton symport, encoded by kb|g.761.peg.5951 or kb|g.761.peg.3999.
- H2O [cytosol_0] + ATP [cytosol_0] + ala-L-Thr-L [extracellular_0] → ADP [cytosol_0] + Phosphate [cytosol_0] + H+ [cytosol_0] + ala-L-Thr-L [cytosol_0]. Dipeptide transport via ABC system (ala-thr) (EC 3.A.1.5.-), encoded by ((kb|g.761.peg.2441 or kb|g.761.peg.1787)) or ((kb|g.761.peg.5849 or kb|g.761.peg.1044 or kb|g.761.peg.3550)) or ((kb|g.761.peg.2324)) or ((kb|g.761.peg.3693 or kb|g.761.peg.1644 or kb|g.761.peg.2068)).
- H2O [cytosol_0] + ATP [cytosol_0] + ala-L-glu-L [extracellular_0] → ADP [cytosol_0] + Phosphate [cytosol_0] + H+ [cytosol_0] + ala-L-glu-L [cytosol_0]. Dipeptide transport via ABC system (ala-glu) (EC 3.A.1.5.-), encoded by ((kb|g.761.peg.2441 or kb|g.761.peg.1787)) or ((kb|g.761.peg.3550 or kb|g.761.peg.1044 or kb|g.761.peg.5849)) or ((kb|g.761.peg.2324)) or ((kb|g.761.peg.3693 or kb|g.761.peg.1644 or kb|g.761.peg.2068)).
- L-Proline [extracellular_0] + Na+ [extracellular_0] ⇌ L-Proline [cytosol_0] + Na+ [cytosol_0]. NaProline L symporter, encoded by kb|g.761.peg.4649.
- H2O [cytosol_0] + ATP [cytosol_0] + Cd2+ [cytosol_0] → ADP [cytosol_0] + Phosphate [cytosol_0] + H+ [cytosol_0] + Cd2+ [extracellular_0]. Cadmium translocating P type ATPase (EC 3.6.3.3, 3.6.3.46, 3.A.3.-.-), encoded by kb|g.761.peg.1699 or kb|g.761.peg.5842 or kb|g.761.peg.5612 or kb|g.761.peg.4423 or kb|g.761.peg.1637 or kb|g.761.peg.1070.
- H+ [extracellular_0] + Inosine [extracellular_0] ⇌ H+ [cytosol_0] + Inosine [cytosol_0]. INSt2r, encoded by kb|g.761.peg.3999 or kb|g.761.peg.5951.
- H2O [cytosol_0] → H2O [extracellular_0]. H2Ot5, encoded by unknown gene.
- H+ [extracellular_0] + Cytidine [extracellular_0] ⇌ H+ [cytosol_0] + Cytidine [cytosol_0]. Transport of cytidine extracellular, encoded by kb|g.761.peg.5951 or kb|g.761.peg.3999.
- Ca2+ [cytosol_0] + H+ [extracellular_0] ⇌ Ca2+ [extracellular_0] + H+ [cytosol_0]. calcium transport in/out via proton antiporter (EC 2.A.19.-.-), encoded by kb|g.761.peg.5349.
- NADH [cytosol_0] + NADP [cytosol_0] + 2 H+ [extracellular_0] ⇌ NAD [cytosol_0] + NADPH [cytosol_0] + 2 H+ [cytosol_0]. NAD(P) transhydrogenase (EC 1.6.1.1), encoded by (kb|g.761.peg.5364) and (kb|g.761.peg.5097 or kb|g.761.peg.5010).
- H+ [extracellular_0] + Thymidine [extracellular_0] ⇌ H+ [cytosol_0] + Thymidine [cytosol_0]. Transport of thymidine extracellular, encoded by kb|g.761.peg.3999 or kb|g.761.peg.5951.
- H2O [cytosol_0] + ATP [cytosol_0] + Cys-Gly [extracellular_0] → ADP [cytosol_0] + Phosphate [cytosol_0] + H+ [cytosol_0] + Cys-Gly [cytosol_0]. oligopeptide transporting ATPase (EC 3.6.3.23, 3.A.1.5.-), encoded by ((kb|g.761.peg.2441 or kb|g.761.peg.1787)) or ((kb|g.761.peg.3550 or kb|g.761.peg.1044 or kb|g.761.peg.5849)) or ((kb|g.761.peg.2324)) or ((kb|g.761.peg.2068 or kb|g.761.peg.1644 or kb|g.761.peg.3693)).
- L-Arginine [extracellular_0] + Ornithine [cytosol_0] ⇌ L-Arginine [cytosol_0] + Ornithine [extracellular_0]. arginine/ornithine antiporter, encoded by kb|g.761.peg.5041.
- H2O [cytosol_0] + ATP [cytosol_0] + Fe2+ [extracellular_0] → ADP [cytosol_0] + Phosphate [cytosol_0] + H+ [cytosol_0] + Fe2+ [cytosol_0]. iron (II) transport via ABC system, encoded by kb|g.761.peg.4962.
- Nicotinamide ribonucleotide [extracellular_0] ⇌ Nicotinamide ribonucleotide [cytosol_0]. NMN permease, encoded by kb|g.761.peg.4484.
- H2O [cytosol_0] + ATP [cytosol_0] + Gly-Met [extracellular_0] → ADP [cytosol_0] + Phosphate [cytosol_0] + H+ [cytosol_0] + Gly-Met [cytosol_0]. oligopeptide transporting ATPase (EC 3.6.3.23, 3.A.1.5.-), encoded by ((kb|g.761.peg.1787 or kb|g.761.peg.2441)) or ((kb|g.761.peg.5849 or kb|g.761.peg.1044 or kb|g.761.peg.3550)) or ((kb|g.761.peg.2324)) or ((kb|g.761.peg.3693 or kb|g.761.peg.2068 or kb|g.761.peg.1644)).
- H2O [cytosol_0] + ATP [cytosol_0] + Phosphate [extracellular_0] ⇌ ADP [cytosol_0] + 2 Phosphate [cytosol_0] + H+ [cytosol_0]. phosphate transporting ATPase (EC 3.6.3.27, 3.A.1.7.-, 7.3.2.1), encoded by (kb|g.761.peg.406 or kb|g.761.peg.395 or kb|g.761.peg.3624) and (kb|g.761.peg.224 or kb|g.761.peg.706 or kb|g.761.peg.240 or kb|g.761.peg.2507 or kb|g.761.peg.359) and (kb|g.761.peg.341 or kb|g.761.peg.705 or kb|g.761.peg.3968) and (kb|g.761.peg.627 or kb|g.761.peg.398 or kb|g.761.peg.3531).
- 0.5 O2 [cytosol_0] + 2.5 H+ [cytosol_0] + Ubiquinol-8 [cytosol_0] → H2O [cytosol_0] + 2.5 H+ [extracellular_0] + Ubiquinone-8 [cytosol_0]. cytochrome oxidase bo3 (ubiquinol-8: 2.5 protons), encoded by ((kb|g.761.peg.4220) and (kb|g.761.peg.4109)) or ((kb|g.761.peg.737)).
- H+ [extracellular_0] + Deoxyadenosine [extracellular_0] ⇌ H+ [cytosol_0] + Deoxyadenosine [cytosol_0]. Transport of deoxyadenosine extracellular, encoded by kb|g.761.peg.3999 or kb|g.761.peg.5951.
- H2O [cytosol_0] + ATP [cytosol_0] + Zn2+ [extracellular_0] → ADP [cytosol_0] + Phosphate [cytosol_0] + Zn2+ [cytosol_0] + H+ [cytosol_0]. zinc transport via ABC system (EC 3.A.1.15.-, 7.2.2.s), encoded by (kb|g.761.peg.4323 or kb|g.761.peg.1054) and (kb|g.761.peg.1391) and (kb|g.761.peg.1561).
- H+ [extracellular_0] + Uridine [extracellular_0] ⇌ H+ [cytosol_0] + Uridine [cytosol_0]. Uridine permease, encoded by kb|g.761.peg.5951 or kb|g.761.peg.3999.
- H2O [cytosol_0] + ATP [cytosol_0] + ala-L-asp-L [extracellular_0] → ADP [cytosol_0] + Phosphate [cytosol_0] + H+ [cytosol_0] + ala-L-asp-L [cytosol_0]. oligopeptide transporting ATPase (EC 3.6.3.23, 3.A.1.5.-), encoded by ((kb|g.761.peg.2441 or kb|g.761.peg.1787)) or ((kb|g.761.peg.3550 or kb|g.761.peg.5849 or kb|g.761.peg.1044)) or ((kb|g.761.peg.2324)) or ((kb|g.761.peg.3693 or kb|g.761.peg.1644 or kb|g.761.peg.2068)).
- H+ [extracellular_0] + Deoxycytidine [extracellular_0] ⇌ H+ [cytosol_0] + Deoxycytidine [cytosol_0]. Transport of deoxycytidine extracellular, encoded by kb|g.761.peg.5951 or kb|g.761.peg.3999.
- NADH [cytosol_0] + 3.8 H+ [cytosol_0] + 2-Demethylmenaquinone 8 [cytosol_0] ⇌ NAD [cytosol_0] + 2.8 H+ [extracellular_0] + 2-Demethylmenaquinol 8 [cytosol_0]. NADH dehydrogenase (demethylmenaquinone-8 & 2.8 protons) (EC 1.6.5.3), encoded by (kb|g.761.peg.3963) and (kb|g.761.peg.413).
- H2O [cytosol_0] + ATP [cytosol_0] + Gly-Phe [extracellular_0] → ADP [cytosol_0] + Phosphate [cytosol_0] + H+ [cytosol_0] + Gly-Phe [cytosol_0]. Gly-Phe ABC transporters (EC 3.A.1.5.-), encoded by ((kb|g.761.peg.2441 or kb|g.761.peg.1787)) or ((kb|g.761.peg.3550 or kb|g.761.peg.1044 or kb|g.761.peg.5849)) or ((kb|g.761.peg.2324)) or ((kb|g.761.peg.1644 or kb|g.761.peg.2068 or kb|g.761.peg.3693)).
- H2O [cytosol_0] + ATP [cytosol_0] + Spermidine [extracellular_0] → ADP [cytosol_0] + Phosphate [cytosol_0] + H+ [cytosol_0] + Spermidine [cytosol_0]. spermidine transport via ABC system (EC 3.6.3.31), encoded by (kb|g.761.peg.6059 or kb|g.761.peg.5493) and (kb|g.761.peg.5668 or kb|g.761.peg.3681 or kb|g.761.peg.6083) and (kb|g.761.peg.5265 or kb|g.761.peg.6107) and (kb|g.761.peg.5389 or kb|g.761.peg.6050).
- H2O [cytosol_0] + ATP [cytosol_0] + Gly-Cys [extracellular_0] → ADP [cytosol_0] + Phosphate [cytosol_0] + H+ [cytosol_0] + Gly-Cys [cytosol_0]. Gly-Cys ABC transporters (EC 3.A.1.5.-), encoded by ((kb|g.761.peg.2441 or kb|g.761.peg.1787)) or ((kb|g.761.peg.1044 or kb|g.761.peg.5849 or kb|g.761.peg.3550)) or ((kb|g.761.peg.2324)) or ((kb|g.761.peg.3693 or kb|g.761.peg.1644 or kb|g.761.peg.2068)).
- H+ [extracellular_0] + Deoxyguanosine [extracellular_0] ⇌ H+ [cytosol_0] + Deoxyguanosine [cytosol_0]. deoxyguanosine transport in via proton symport, encoded by kb|g.761.peg.5951 or kb|g.761.peg.3999.
- H2O [cytosol_0] + ATP [cytosol_0] + Putrescine [extracellular_0] → ADP [cytosol_0] + Phosphate [cytosol_0] + H+ [cytosol_0] + Putrescine [cytosol_0]. putrescine transport via ABC system (EC 3.6.3.31), encoded by (kb|g.761.peg.6107 or kb|g.761.peg.5265) and (kb|g.761.peg.5389 or kb|g.761.peg.6050) and (kb|g.761.peg.3681 or kb|g.761.peg.6083 or kb|g.761.peg.5668) and (kb|g.761.peg.5493 or kb|g.761.peg.6059).
- NADH [cytosol_0] + 4.5 H+ [cytosol_0] + Ubiquinone-8 [cytosol_0] ⇌ NAD [cytosol_0] + 3.5 H+ [extracellular_0] + Ubiquinol-8 [cytosol_0]. NADH dehydrogenase (ubiquinone-8 & 3.5 protons) (EC 1.6.5.3), encoded by (kb|g.761.peg.413) and (kb|g.761.peg.3963).
- H2O [cytosol_0] + ATP [cytosol_0] + Gly-Gln [extracellular_0] → ADP [cytosol_0] + Phosphate [cytosol_0] + H+ [cytosol_0] + Gly-Gln [cytosol_0]. oligopeptide transporting ATPase (EC 3.6.3.23, 3.A.1.5.-), encoded by ((kb|g.761.peg.1787 or kb|g.761.peg.2441)) or ((kb|g.761.peg.1044 or kb|g.761.peg.5849 or kb|g.761.peg.3550)) or ((kb|g.761.peg.2324)) or ((kb|g.761.peg.1644 or kb|g.761.peg.2068 or kb|g.761.peg.3693)).
- H+ [extracellular_0] + Deoxyinosine [extracellular_0] ⇌ H+ [cytosol_0] + Deoxyinosine [cytosol_0]. deoxyinosine transport in via proton symport, encoded by kb|g.761.peg.5951 or kb|g.761.peg.3999.
- H2O [cytosol_0] + ATP [cytosol_0] + Amylotriose [extracellular_0] → ADP [cytosol_0] + Phosphate [cytosol_0] + H+ [cytosol_0] + Amylotriose [cytosol_0]. ATP phosphohydrolase disaccharide importing (EC 3.6.3.18), encoded by (kb|g.761.peg.3054) and (kb|g.761.peg.3604) and (kb|g.761.peg.3578) and (kb|g.761.peg.3987).
- H2O [cytosol_0] + ATP [cytosol_0] + L-Aspartate [extracellular_0] → ADP [cytosol_0] + Phosphate [cytosol_0] + L-Aspartate [cytosol_0] + H+ [cytosol_0]. ATP phosphohydrolase polar amino acid importing (EC 3.6.3.21), encoded by (kb|g.761.peg.2538) and (kb|g.761.peg.2874).
- Glycine [extracellular_0] + Na+ [extracellular_0] ⇌ Glycine [cytosol_0] + Na+ [cytosol_0]. glycine reversible transport via sodium symport, encoded by kb|g.761.peg.4617 or kb|g.761.peg.1986 or kb|g.761.peg.990.
- H2O [cytosol_0] + ATP [cytosol_0] + K+ [extracellular_0] → ADP [cytosol_0] + Phosphate [cytosol_0] + H+ [cytosol_0] + K+ [cytosol_0]. K importing ATPase (EC 3.6.3.10, 3.6.3.12, 7.2.2.d), encoded by ((kb|g.761.peg.146)) or ((kb|g.761.peg.460)) or ((kb|g.761.peg.426)).
- H2O [cytosol_0] + ATP [cytosol_0] + Maltose [extracellular_0] → ADP [cytosol_0] + Phosphate [cytosol_0] + H+ [cytosol_0] + Maltose [cytosol_0]. Maltose-ABC transport (EC 3.6.3.18, 3.6.3.19, 3.A.1.1.-), encoded by ((kb|g.761.peg.3604)) or ((kb|g.761.peg.3054) and (kb|g.761.peg.3987) and (kb|g.761.peg.3578)).
- Arsenate [cytosol_0] → Arsenate [extracellular_0]. Arsenate transporter, encoded by kb|g.761.peg.5586.
- H2O [cytosol_0] + ATP [cytosol_0] + L-Glutamate [extracellular_0] → ADP [cytosol_0] + Phosphate [cytosol_0] + L-Glutamate [cytosol_0] + H+ [cytosol_0]. ATP phosphohydrolase polar amino acid importing (EC 3.6.3.21), encoded by (kb|g.761.peg.2538) and (kb|g.761.peg.2874).
- H2O [cytosol_0] + ATP [cytosol_0] + Gly-Tyr [extracellular_0] → ADP [cytosol_0] + Phosphate [cytosol_0] + H+ [cytosol_0] + Gly-Tyr [cytosol_0]. Gly-Try ABC transporters (EC 3.A.1.5.-), encoded by ((kb|g.761.peg.1787 or kb|g.761.peg.2441)) or ((kb|g.761.peg.3550 or kb|g.761.peg.1044 or kb|g.761.peg.5849)) or ((kb|g.761.peg.2324)) or ((kb|g.761.peg.1644 or kb|g.761.peg.2068 or kb|g.761.peg.3693)).
- H2O [cytosol_0] + ATP [cytosol_0] + Sulfate [extracellular_0] → ADP [cytosol_0] + Phosphate [cytosol_0] + Sulfate [cytosol_0] + H+ [cytosol_0]. sulfate transporting ATPase (EC 3.6.3.25), encoded by ((kb|g.761.peg.2946)) or ((kb|g.761.peg.300) and (kb|g.761.peg.246) and (kb|g.761.peg.108) and (kb|g.761.peg.860)).
- Sulfate [extracellular_0] + H+ [extracellular_0] ⇌ Sulfate [cytosol_0] + H+ [cytosol_0]. sulfate transport in via proton symport (EC 2.A.53.-.-), encoded by kb|g.761.peg.3122 or kb|g.761.peg.1431.
- H2O [cytosol_0] + ATP [cytosol_0] + fe3 [extracellular_0] → ADP [cytosol_0] + Phosphate [cytosol_0] + H+ [cytosol_0] + fe3 [cytosol_0]. ATP phosphohydrolase ferric ion transporting (EC 3.6.3.30, 7.2.2.e), encoded by unknown gene.
- H+ [cytosol_0] + Na+ [extracellular_0] ⇌ H+ [extracellular_0] + Na+ [cytosol_0]. Proton sodium antiport, encoded by ((kb|g.761.peg.2672)) or ((kb|g.761.peg.3334 or kb|g.761.peg.5926 or kb|g.761.peg.5943 or kb|g.761.peg.5479 or kb|g.761.peg.3938)) or ((kb|g.761.peg.5943 or kb|g.761.peg.5926 or kb|g.761.peg.3334 or kb|g.761.peg.3938 or kb|g.761.peg.5479)).
- Co2+ [cytosol_0] ⇌ Co2+ [extracellular_0]. cobalt transport in/out via permease (no H+), encoded by kb|g.761.peg.3648.
- Cl- [cytosol_0] ⇌ Cl- [extracellular_0]. chlorideion transport out via diffusion, encoded by kb|g.761.peg.5170 or kb|g.761.peg.1065.
- H2O [cytosol_0] + ATP [cytosol_0] + Hg2+ [cytosol_0] → ADP [cytosol_0] + Phosphate [cytosol_0] + H+ [cytosol_0] + Hg2+ [extracellular_0]. Mercury (Hg+2) ABC transporter, encoded by kb|g.761.peg.1070 or kb|g.761.peg.4423 or kb|g.761.peg.1637 or kb|g.761.peg.5612 or kb|g.761.peg.5842 or kb|g.761.peg.1699.
- H2O [cytosol_0] + ATP [cytosol_0] + Ala-Leu [extracellular_0] → ADP [cytosol_0] + Phosphate [cytosol_0] + H+ [cytosol_0] + Ala-Leu [cytosol_0]. oligopeptide transporting ATPase (EC 3.6.3.23, 3.A.1.5.-), encoded by ((kb|g.761.peg.1787 or kb|g.761.peg.2441)) or ((kb|g.761.peg.1044 or kb|g.761.peg.5849 or kb|g.761.peg.3550)) or ((kb|g.761.peg.2324)) or ((kb|g.761.peg.1644 or kb|g.761.peg.2068 or kb|g.761.peg.3693)).
- H2O [cytosol_0] + ATP [cytosol_0] + gly-asp-L [extracellular_0] → ADP [cytosol_0] + Phosphate [cytosol_0] + H+ [cytosol_0] + gly-asp-L [cytosol_0]. oligopeptide transporting ATPase (EC 3.6.3.23), encoded by ((kb|g.761.peg.1787 or kb|g.761.peg.2441)) or ((kb|g.761.peg.3550 or kb|g.761.peg.1044 or kb|g.761.peg.5849)) or ((kb|g.761.peg.2324)) or ((kb|g.761.peg.2068 or kb|g.761.peg.1644 or kb|g.761.peg.3693)).
- H+ [extracellular_0] + Nitrate [extracellular_0] ⇌ H+ [cytosol_0] + Nitrate [cytosol_0]. nitrate transport in via proton symport, encoded by kb|g.761.peg.756.
- 2 H+ [cytosol_0] + Nitrate [cytosol_0] + Ubiquinol-8 [cytosol_0] → H2O [cytosol_0] + 2 H+ [extracellular_0] + Nitrite [cytosol_0] + Ubiquinone-8 [cytosol_0]. Nitrate reductase (Ubiquinol-8) (EC 1.7.99.4), encoded by kb|g.761.peg.384.
- 2 H+ [cytosol_0] + H2 [cytosol_0] + 2-Demethylmenaquinone 8 [cytosol_0] → 2 H+ [extracellular_0] + 2-Demethylmenaquinol 8 [cytosol_0]. Hydrogenase (Demethylmenaquinone-8: 2 protons) (EC 1.18.99.1), encoded by (kb|g.761.peg.3300) and (kb|g.761.peg.3033).
- H+ [extracellular_0] + HYXN [extracellular_0] ⇌ H+ [cytosol_0] + HYXN [cytosol_0]. Hypoxanthine ion-coupled transport, encoded by kb|g.761.peg.5754.
- H2O [cytosol_0] + ATP [cytosol_0] + gly-pro-L [extracellular_0] → ADP [cytosol_0] + Phosphate [cytosol_0] + H+ [cytosol_0] + gly-pro-L [cytosol_0]. Dipeptide transport via ABC system (gly-pro-L) (EC 3.A.1.5.-), encoded by ((kb|g.761.peg.2441 or kb|g.761.peg.1787)) or ((kb|g.761.peg.1044 or kb|g.761.peg.5849 or kb|g.761.peg.3550)) or ((kb|g.761.peg.2324)) or ((kb|g.761.peg.3693 or kb|g.761.peg.1644 or kb|g.761.peg.2068)).
- 0.5 O2 [cytosol_0] + 6 H+ [cytosol_0] + 2 Cytochrome c2+ [cytosol_0] ⇌ H2O [cytosol_0] + 4 H+ [extracellular_0] + 2 Cytochrome c3+ [cytosol_0]. cytochrome-c oxidase (H+/e- = 2) (EC 1.9.3.1), encoded by (kb|g.761.peg.4981 or kb|g.761.peg.2952) and (kb|g.761.peg.4839 or kb|g.761.peg.2340) and (kb|g.761.peg.2459 or kb|g.761.peg.4208).
- H2O [cytosol_0] + ATP [cytosol_0] + H2S2O3 [extracellular_0] → ADP [cytosol_0] + Phosphate [cytosol_0] + H+ [cytosol_0] + H2S2O3 [cytosol_0]. thiosulfate transport via ABC system (EC 3.6.3.25, 7.3.2.d), encoded by ((kb|g.761.peg.860)) or ((kb|g.761.peg.300)).
- H2O [cytosol_0] + ATP [cytosol_0] + Maltohexaose [extracellular_0] → ADP [cytosol_0] + Phosphate [cytosol_0] + H+ [cytosol_0] + Maltohexaose [cytosol_0]. maltohexaose transport via ABC system, encoded by ((kb|g.761.peg.3578)) or ((kb|g.761.peg.3987)) or ((kb|g.761.peg.3604)) or ((kb|g.761.peg.3054)).
- H2O [cytosol_0] + ATP [cytosol_0] + Gly-Leu [extracellular_0] → ADP [cytosol_0] + Phosphate [cytosol_0] + H+ [cytosol_0] + Gly-Leu [cytosol_0]. Gly-Leu ABC transporters (EC 3.A.1.5.-), encoded by ((kb|g.761.peg.2441 or kb|g.761.peg.1787)) or ((kb|g.761.peg.3550 or kb|g.761.peg.5849 or kb|g.761.peg.1044)) or ((kb|g.761.peg.2324)) or ((kb|g.761.peg.2068 or kb|g.761.peg.1644 or kb|g.761.peg.3693)).
- H2O [cytosol_0] + ATP [cytosol_0] + BIOT [extracellular_0] → ADP [cytosol_0] + Phosphate [cytosol_0] + H+ [cytosol_0] + BIOT [cytosol_0]. Biotin ABC transporter, encoded by kb|g.761.peg.682.
- H+ [extracellular_0] + K+ [cytosol_0] ⇌ H+ [cytosol_0] + K+ [extracellular_0]. potassium transport out via proton antiport (EC 2.A.37.-.-), encoded by ((kb|g.761.peg.6109 or kb|g.761.peg.365)) or ((kb|g.761.peg.1605)) or ((kb|g.761.peg.6077)).
- H2O [cytosol_0] + ATP [cytosol_0] + Mn2+ [extracellular_0] → ADP [cytosol_0] + Phosphate [cytosol_0] + Mn2+ [cytosol_0] + H+ [cytosol_0]. ABC type manganese permease complex (EC 3.6.3.35, 3.A.1.15.-, 7.2.2.c), encoded by kb|g.761.peg.4697 or kb|g.761.peg.2261.
- O2 [extracellular_0] ⇌ O2 [cytosol_0]. O2 transport via diffusion, encoded by unknown gene.
- H+ [extracellular_0] + Choline [extracellular_0] ⇌ H+ [cytosol_0] + Choline [cytosol_0]. choline transport via proton symport, encoded by kb|g.761.peg.3905.
- H2O [cytosol_0] + ATP [cytosol_0] + gly-glu-L [extracellular_0] → ADP [cytosol_0] + Phosphate [cytosol_0] + H+ [cytosol_0] + gly-glu-L [cytosol_0]. Dipeptide transport via ABC system (gly-glu), encoded by ((kb|g.761.peg.1787 or kb|g.761.peg.2441)) or ((kb|g.761.peg.1044 or kb|g.761.peg.5849 or kb|g.761.peg.3550)) or ((kb|g.761.peg.2324)) or ((kb|g.761.peg.1644 or kb|g.761.peg.2068 or kb|g.761.peg.3693)).
- H2O [cytosol_0] + ATP [cytosol_0] + Ala-Gln [extracellular_0] → ADP [cytosol_0] + Phosphate [cytosol_0] + H+ [cytosol_0] + Ala-Gln [cytosol_0]. oligopeptide transporting ATPase (EC 3.6.3.23, 3.A.1.5.-), encoded by ((kb|g.761.peg.2441 or kb|g.761.peg.1787)) or ((kb|g.761.peg.3550 or kb|g.761.peg.5849 or kb|g.761.peg.1044)) or ((kb|g.761.peg.2324)) or ((kb|g.761.peg.3693 or kb|g.761.peg.1644 or kb|g.761.peg.2068)).
- H2O [cytosol_0] + ATP [cytosol_0] + met-L-ala-L [extracellular_0] → ADP [cytosol_0] + Phosphate [cytosol_0] + H+ [cytosol_0] + met-L-ala-L [cytosol_0]. Dipeptide transport via ABC system (met-ala) (EC 3.A.1.5.-), encoded by ((kb|g.761.peg.1787 or kb|g.761.peg.2441)) or ((kb|g.761.peg.3550 or kb|g.761.peg.5849 or kb|g.761.peg.1044)) or ((kb|g.761.peg.2324)) or ((kb|g.761.peg.3693 or kb|g.761.peg.2068 or kb|g.761.peg.1644)).
- H2O [cytosol_0] + ATP [cytosol_0] + gly-asn-L [extracellular_0] → ADP [cytosol_0] + Phosphate [cytosol_0] + H+ [cytosol_0] + gly-asn-L [cytosol_0]. Dipeptide transport via ABC system (gly-asn) (EC 3.A.1.5.-), encoded by ((kb|g.761.peg.1787 or kb|g.761.peg.2441)) or ((kb|g.761.peg.5849 or kb|g.761.peg.1044 or kb|g.761.peg.3550)) or ((kb|g.761.peg.2324)) or ((kb|g.761.peg.3693 or kb|g.761.peg.1644 or kb|g.761.peg.2068)).
- K+ [extracellular_0] ⇌ K+ [cytosol_0]. Potassium uptake (EC 1.A.1.-.-), encoded by kb|g.761.peg.1843 or kb|g.761.peg.1851 or kb|g.761.peg.310 or kb|g.761.peg.4788 or kb|g.761.peg.1616 or kb|g.761.peg.636 or kb|g.761.peg.1690 or kb|g.761.peg.6010 or kb|g.761.peg.596 or kb|g.761.peg.4999 or kb|g.761.peg.656 or kb|g.761.peg.2494.
- H2O [cytosol_0] + ATP [cytosol_0] + Ala-His [extracellular_0] → ADP [cytosol_0] + Phosphate [cytosol_0] + H+ [cytosol_0] + Ala-His [cytosol_0]. oligopeptide transporting ATPase (EC 3.6.3.23, 3.A.1.5.-), encoded by ((kb|g.761.peg.2441 or kb|g.761.peg.1787)) or ((kb|g.761.peg.3550 or kb|g.761.peg.1044 or kb|g.761.peg.5849)) or ((kb|g.761.peg.2324)) or ((kb|g.761.peg.3693 or kb|g.761.peg.2068 or kb|g.761.peg.1644)).
- CO2 [extracellular_0] ⇌ CO2 [cytosol_0]. CO2 transporter via diffusion, encoded by unknown gene.
- 4-Hydroxybenzoate [extracellular_0] + H+ [extracellular_0] → 4-Hydroxybenzoate [cytosol_0] + H+ [cytosol_0]. 4-Hydroxybenzoate transport via proton symport, encoded by unknown gene.
- ocdca [extracellular_0] + H+ [extracellular_0] → H+ [cytosol_0] + ocdca [cytosol_0]. Octadecanoate transport via proton symport, encoded by unknown gene.
- Myristic acid [extracellular_0] + H+ [extracellular_0] → H+ [cytosol_0] + Myristic acid [cytosol_0]. Tetradecanoate transport via proton symport, encoded by unknown gene.
- H2O [cytosol_0] + meso-2,6-Diaminopimelate [extracellular_0] + ATP [cytosol_0] → ADP [cytosol_0] + Phosphate [cytosol_0] + meso-2,6-Diaminopimelate [cytosol_0] + H+ [cytosol_0]. M-diaminopimelic acid ABC transport (EC 7.4.2.-), encoded by unknown gene.
- Thiamine phosphate [extracellular_0] + H+ [extracellular_0] → Thiamine phosphate [cytosol_0] + H+ [cytosol_0]. Trimetaphosphate transport in via proton symport, encoded by unknown gene.
- H+ [extracellular_0] + Folate [extracellular_0] → Folate [cytosol_0] + H+ [cytosol_0]. folate transport via proton simport, encoded by unknown gene.
- Decanoate [extracellular_0] → Decanoate [cytosol_0]. Fatty acid permease, encoded by unknown gene.
- H+ [cytosol_0] + L-Malate [cytosol_0] + D-Lactate [extracellular_0] + Na+ [extracellular_0] ⇌ H+ [extracellular_0] + L-Malate [extracellular_0] + D-Lactate [cytosol_0] + Na+ [cytosol_0]. Na+ lactate / malate H+ antiporter, encoded by kb|g.761.peg.5316.
- L-Malate [extracellular_0] + Na+ [extracellular_0] ⇌ L-Malate [cytosol_0] + Na+ [cytosol_0]. Na+/malate symporter, encoded by kb|g.761.peg.5316.
- 2 H+ [extracellular_0] + L-Malate [extracellular_0] + L-Lactate [cytosol_0] + Na+ [cytosol_0] ⇌ 2 H+ [cytosol_0] + L-Malate [cytosol_0] + L-Lactate [extracellular_0] + Na+ [extracellular_0]. malate-H+/Na+-lactate antiporter, encoded by kb|g.761.peg.5316.
- H+ [extracellular_0] + L-Lactate [extracellular_0] ⇌ H+ [cytosol_0] + L-Lactate [cytosol_0]. L-lactate reversible transport via proton symport, encoded by kb|g.761.peg.3863.
- H2O [cytosol_0] + ATP [cytosol_0] + Cu2+ [extracellular_0] → ADP [cytosol_0] + Phosphate [cytosol_0] + Cu2+ [cytosol_0] + H+ [cytosol_0]. Copper transport via ABC system, encoded by kb|g.761.peg.1699 or kb|g.761.peg.5842 or kb|g.761.peg.5612 or kb|g.761.peg.1070 or kb|g.761.peg.4423 or kb|g.761.peg.1637.
- H2O [cytosol_0] + ATP [cytosol_0] + Cu2+ [cytosol_0] → ADP [cytosol_0] + Phosphate [cytosol_0] + Cu2+ [extracellular_0] + H+ [cytosol_0]. Copper transporting ATPase (EC 3.6.3.-, 3.6.3.4, 3.A.3.-.-), encoded by kb|g.761.peg.1070 or kb|g.761.peg.1637 or kb|g.761.peg.4423 or kb|g.761.peg.5612 or kb|g.761.peg.5842 or kb|g.761.peg.1699.
- H2O [cytosol_0] + ATP [cytosol_0] + Mg [extracellular_0] → ADP [cytosol_0] + Phosphate [cytosol_0] + H+ [cytosol_0] + Mg [cytosol_0]. Mg2 importing ATPase (EC 3.6.3.2, 7.2.2.m), encoded by unknown gene.
- Mg [cytosol_0] ⇌ Mg [extracellular_0]. magnesium transport in/out via permease (no H+) (EC 1.A.35.-.-), encoded by ((kb|g.761.peg.4437)) or ((kb|g.761.peg.3648)).
- D-Glucose [extracellular_0] + H+ [cytosol_0] + D-Mannose [cytosol_0] ⇌ D-Glucose [cytosol_0] + H+ [extracellular_0] + D-Mannose [extracellular_0]. glucose/mannose:H+ permease, encoded by kb|g.761.peg.2213.
- H+ [extracellular_0] + D-Mannose [extracellular_0] ⇌ H+ [cytosol_0] + D-Mannose [cytosol_0]. D-mannose transport in via proton symport, encoded by kb|g.761.peg.2213.